Pathway: Biosynthesis of unsaturated fatty acids - Stomoxys calcitrans (stable fly)
KEGG pathway scac01040
Organism: Stomoxys calcitrans (stable fly) (Eukaryotes > Animals > Insects > Diptera)
Derived from the reference map by orthology, which does not show that the pathway is active here.
Only part of this genome's gene assignments is listed here.
Class: Metabolism > Lipid metabolism

## beta-Oxidation, peroxisome, VLCFA (module M00861, partly present)
1) (6Z,9Z,12Z,15Z,18Z,21Z)-Tetracosahexaenoyl-CoA => (2E,6Z,9Z,12Z,15Z,18Z,21Z)-Tetracosaheptaenoyl-CoA. (6Z,9Z,12Z,15Z,18Z,21Z)-Tetracosahexaenoyl-CoA + Oxygen <=> (2E,6Z,9Z,12Z,15Z,18Z,21Z)-Tetracosaheptaenoyl-CoA + Hydrogen peroxide (R07934, EC 1.3.3.6). Catalysed by acyl-CoA oxidase: 106083478, 106094281, 106094282.
2) (2E,6Z,9Z,12Z,15Z,18Z,21Z)-Tetracosaheptaenoyl-CoA => (3R,6Z,9Z,12Z,15Z,18Z,21Z)-3-Hydroxytetracosahexaenoyl-CoA. Reaction R07935.
3) (3R,6Z,9Z,12Z,15Z,18Z,21Z)-3-Hydroxytetracosahexaenoyl-CoA => (6Z,9Z,12Z,15Z,18Z,21Z)-3-Oxotetracosahexaenoyl-CoA. Reaction R07936.
4) (6Z,9Z,12Z,15Z,18Z,21Z)-3-Oxotetracosahexaenoyl-CoA => (4Z,7Z,10Z,13Z,16Z,19Z)-Docosahexaenoyl-CoA. (4Z,7Z,10Z,13Z,16Z,19Z)-Docosahexaenoyl-CoA + Acetyl-CoA <=> CoA + (6Z,9Z,12Z,15Z,18Z,21Z)-3-Oxotetracosahexaenoyl-CoA (R07937, EC 2.3.1.176). Catalysed by sterol carrier protein 2: ScpX (106095367).
5) New starting compound: (6Z,9Z,12Z,15Z,18Z)-Tetracosapentaenoyl-CoA => (2E,6Z,9Z,12Z,15Z,18Z)-Tetracosahexaenoyl-CoA. (6Z,9Z,12Z,15Z,18Z)-Tetracosapentaenoyl-CoA + Oxygen <=> (2E,6Z,9Z,12Z,15Z,18Z)-Tetracosahexaenoyl-CoA + Hydrogen peroxide (R07950, EC 1.3.3.6). Catalysed by acyl-CoA oxidase: 106083478, 106094281, 106094282.
6) (2E,6Z,9Z,12Z,15Z,18Z)-Tetracosahexaenoyl-CoA => (3R,6Z,9Z,12Z,15Z,18Z)-3-Hydroxytetracosapentaenoyl-CoA. Reaction R07951.
7) (3R,6Z,9Z,12Z,15Z,18Z)-3-Hydroxytetracosapentaenoyl-CoA => (6Z,9Z,12Z,15Z,18Z)-3-Oxotetracosapentaenoyl-CoA. Reaction R07952.
8) (6Z,9Z,12Z,15Z,18Z)-3-Oxotetracosapentaenoyl-CoA => (4Z,7Z,10Z,13Z,16Z)-Docosapentaenoyl-CoA. (4Z,7Z,10Z,13Z,16Z)-Docosapentaenoyl-CoA + Acetyl-CoA <=> CoA + (6Z,9Z,12Z,15Z,18Z)-3-Oxotetracosapentaenoyl-CoA (R07953, EC 2.3.1.176). Catalysed by sterol carrier protein 2: ScpX.

## Further reactions
* Palmitoyl-CoA => 3-Oxostearoyl-CoA + CO2 + CoA. Malonyl-CoA + Palmitoyl-CoA <=> 3-Oxostearoyl-CoA + CoA + CO2 (R07758, EC 2.3.1.199). Catalysed by elongation of very long chain fatty acids protein 6: Baldspot (106089835).
* 3-Oxostearoyl-CoA + NADPH + H+ => NADP+ + 3-Hydroxyoctadecanoyl-CoA. 3-Oxostearoyl-CoA + NADPH + H+ <=> 3-Hydroxyoctadecanoyl-CoA + NADP+ (R07759, EC 1.1.1.330). Catalysed by 17beta-estradiol 17-dehydrogenase / very-long-chain 3-oxoacyl-CoA reductase: spidey (106095761).
* 3-Hydroxyoctadecanoyl-CoA => (2E)-Octadecenoyl-CoA. 3-Hydroxyoctadecanoyl-CoA <=> (2E)-Octadecenoyl-CoA + H2O (R07760, EC 4.2.1.134). Catalysed by very-long-chain (3R)-3-hydroxyacyl-CoA dehydratase: Hacd2 (106092949).
* NADPH + H+ + (2E)-Octadecenoyl-CoA => Stearoyl-CoA. (2E)-Octadecenoyl-CoA + NADPH + H+ <=> Stearoyl-CoA + NADP+ (R07761, EC 1.3.1.93). Catalysed by very-long-chain enoyl-CoA reductase: Sc2 (106088957).

## Modules complete in this genome
* Fatty acid elongation in endoplasmic reticulum (M00415)
